Organism: Sedimentitalea nanhaiensis. Proteins placed by automatic annotation (unreviewed entries).

Sub-pathway: FMN from riboflavin (ATP route)
Step 1 of 1: riboflavin kinase (EC 2.7.1.26); FAD synthase (EC 2.7.7.2). Genes: SAMN05216236_11682 (A0A1I7CG57)
  riboflavin + ATP = FMN + ADP + H(+) [RHEA:14357]
  FMN + ATP + H(+) = FAD + diphosphate [RHEA:17237]

Pathway: FMN biosynthesis (cofactor biosynthesis) in Sedimentitalea nanhaiensis.
